Organism: Deinococcus aerius. Proteins placed by automatic annotation (unreviewed entries).

Sub-pathway: 1-deoxy-D-xylulose 5-phosphate from D-glyceraldehyde 3-phosphate and pyruvate
Step 1 of 1: 1-deoxy-D-xylulose-5-phosphate synthase (EC 2.2.1.7). Genes: dxs (DAERI_170011, A0A2I9CZS9)
  D-glyceraldehyde 3-phosphate + pyruvate + H(+) = 1-deoxy-D-xylulose 5-phosphate + CO2 [RHEA:12605]

Pathway: 1-deoxy-D-xylulose 5-phosphate biosynthesis (metabolic intermediate biosynthesis) in Deinococcus aerius.
